Butanoate metabolism - Pseudomonas fuscovaginae
KEGG pathway pfuv00650
Organism: Pseudomonas fuscovaginae (Prokaryotes > Bacteria > other Gammaproteobacteria > Pseudomonas)
Projected from a reference pathway through KEGG orthologs, so not all of it need apply to this organism.
Only part of this genome's gene assignments is listed here.
Class: Metabolism > Carbohydrate metabolism

Reactions
- Acetyl-CoA <=> Acetoacetyl-CoA. 2 Acetyl-CoA <=> CoA + Acetoacetyl-CoA (R00238, EC 2.3.1.9). Catalysed by acetyl-CoA C-acetyltransferase: NLK61_28050.
- 4-Aminobutanoate <=> Succinate semialdehyde. 4-Aminobutanoate + 2-Oxoglutarate <=> Succinate semialdehyde + L-Glutamate (R01648, EC 2.6.1.19). Catalysed by 4-aminobutyrate aminotransferase / (S)-3-amino-2-methylpropionate transaminase / 5-aminovalerate transaminase: gabT (NLK61_20705); 5-aminovalerate/4-aminobutyrate aminotransferase: gabT (NLK61_12480).
- Succinate <=> Fumarate. Quinone + Succinate <=> Hydroquinone + Fumarate (R02164, EC 1.3.5.1). Catalysed by succinate dehydrogenase flavoprotein subunit: sdhA (NLK61_06025); succinate dehydrogenase cytochrome b subunit: sdhC (NLK61_06035); succinate dehydrogenase membrane anchor subunit: sdhD (NLK61_06030).
- Pyruvate => (S)-2-Acetolactate. (S)-2-Acetolactate + CO2 <=> 2 Pyruvate (R00226, EC 2.2.1.6). Catalysed by acetolactate synthase I/III small subunit: ilvN (NLK61_17690).
- (R)-Acetoin <=> (R,R)-Butane-2,3-diol. (R,R)-Butane-2,3-diol + NAD+ <=> (R)-Acetoin + NADH + H+ (R02946, EC 1.1.1.4). Catalysed by (R,R)-butanediol dehydrogenase / meso-butanediol dehydrogenase / diacetyl reductase: NLK61_24955.
- Diacetyl => (R)-Acetoin. (R)-Acetoin + NAD+ <=> Diacetyl + NADH + H+ (R02855, EC 1.1.1.303). Catalysed by (R,R)-butanediol dehydrogenase / meso-butanediol dehydrogenase / diacetyl reductase: NLK61_24955.
- Crotonoyl-CoA => Butanoyl-CoA. Butanoyl-CoA + NAD+ <=> Crotonoyl-CoA + NADH + H+ (R01171, EC 1.3.1.44). Catalysed by enoyl-[acyl-carrier protein] reductase / trans-2-enoyl-CoA reductase (NAD+): fabV (NLK61_01870).
- Crotonoyl-CoA <=> (S)-3-Hydroxybutanoyl-CoA. (S)-3-Hydroxybutanoyl-CoA <=> Crotonoyl-CoA + H2O (R03026, EC 4.2.1.17). Catalysed by 3-hydroxyacyl-CoA dehydrogenase / enoyl-CoA hydratase / 3-hydroxybutyryl-CoA epimerase / enoyl-CoA isomerase: fadB (NLK61_22840).
- (S)-3-Hydroxybutanoyl-CoA <=> Acetoacetyl-CoA. (S)-3-Hydroxybutanoyl-CoA + NAD+ <=> Acetoacetyl-CoA + NADH + H+ (R01975, EC 1.1.1.35). Catalysed by 3-hydroxyacyl-CoA dehydrogenase / enoyl-CoA hydratase / 3-hydroxybutyryl-CoA epimerase / enoyl-CoA isomerase: fadB.
- (S)-3-Hydroxybutanoyl-CoA <=> (R)-3-Hydroxybutanoyl-CoA (R03276, EC 5.1.2.3). Catalysed by 3-hydroxyacyl-CoA dehydrogenase / enoyl-CoA hydratase / 3-hydroxybutyryl-CoA epimerase / enoyl-CoA isomerase: fadB.
- meso-2,3-Butanediol <=> (S)-Acetoin. meso-2,3-Butanediol + NAD+ <=> (S)-Acetoin + NADH + H+ (R10504, EC 1.1.1.-). Catalysed by (R,R)-butanediol dehydrogenase / meso-butanediol dehydrogenase / diacetyl reductase: NLK61_24955.
